Other glycan degradation - Thermococcus indicus
KEGG pathway tic00511
Organism: Thermococcus indicus (Prokaryotes > Archaea > Methanobacteriota > Thermococcus)
Derived from the reference map by orthology, which does not show that the pathway is active here.
Class: Metabolism > Glycan biosynthesis and metabolism

Genes
  FH039_07565: glycoside hydrolase family 1 protein [K01190; EC 3.2.1.23]
